MapMan bin: DNA damage response > DNA damage sensing and signalling > DNA damage checkpoint activation > ATR-ATRIP DNA damage sensor complex
Species: Brassica napus
Database: MapMan bin assignment (PLAZA 5.0)
Identifier: 14.1.3.1
Parent bin: DNA damage response > DNA damage sensing and signalling > DNA damage checkpoint activation
Child terms with annotated genes: DNA damage response > DNA damage sensing and signalling > DNA damage checkpoint activation > ATR-ATRIP DNA damage sensor complex > kinase component ATR (2); DNA damage response > DNA damage sensing and signalling > DNA damage checkpoint activation > ATR-ATRIP DNA damage sensor complex > kinase co-activator component ATRIP (2)

DNA damage response > DNA damage sensing and signalling > DNA damage checkpoint activation > ATR-ATRIP DNA damage sensor complex > kinase component ATR (2):
- A04p15830
- C04p50230

DNA damage response > DNA damage sensing and signalling > DNA damage checkpoint activation > ATR-ATRIP DNA damage sensor complex > kinase co-activator component ATRIP (2):
C07p28720, A06p46490
